AGORA2 Bilophila wadsworthia 3 1 6: Exchange/demand reaction
Organism: Bilophila wadsworthia 3 1 6
130 reactions and 101 genes.

1. Demand for ATP, Cytosolic (DM_atp_c_)
   ATP + H2O -> ADP + H+ + phosphate  (cytosol)
   MetaNetX MNXR892

2. DNA replication (dreplication)
   -> DNA replication  (cytosol)
   Genes: 563192.3.peg.1593 and 563192.3.peg.1750 and 563192.3.peg.1872 and 563192.3.peg.2406 and 563192.3.peg.2425 and 563192.3.peg.2426 and 563192.3.peg.2427 and 563192.3.peg.2650 and 563192.3.peg.3102 and 563192.3.peg.3144 and 563192.3.peg.747 and 563192.3.peg.957

3. Protein biosynthesis (pbiosynthesis)
   -> Protein biosynthesis  (cytosol)
   Genes: 563192.3.peg.1138 and 563192.3.peg.1184 and 563192.3.peg.1240 and 563192.3.peg.1308 and 563192.3.peg.1339 and 563192.3.peg.1501 and 563192.3.peg.1584 and 563192.3.peg.1741 and 563192.3.peg.1742 and 563192.3.peg.1743 and 563192.3.peg.2011 and 563192.3.peg.2255 and 563192.3.peg.2448 and 563192.3.peg.2449 and 563192.3.peg.2512 and 563192.3.peg.2514 and 563192.3.peg.2515 and 563192.3.peg.2516 and 563192.3.peg.2517 and 563192.3.peg.2520 and 563192.3.peg.2521 and 563192.3.peg.2522 and 563192.3.peg.2523 and 563192.3.peg.2524 and 563192.3.peg.2525 and 563192.3.peg.2526 and 563192.3.peg.2527 and 563192.3.peg.2528 and 563192.3.peg.2529 and 563192.3.peg.2530 and 563192.3.peg.2531 and 563192.3.peg.2532 and 563192.3.peg.2533 and 563192.3.peg.2534 and 563192.3.peg.2535 and 563192.3.peg.2536 and 563192.3.peg.2537 and 563192.3.peg.2538 and 563192.3.peg.2539 and 563192.3.peg.2540 and 563192.3.peg.2725 and 563192.3.peg.2740 and 563192.3.peg.2798 and 563192.3.peg.2799 and 563192.3.peg.2824 and 563192.3.peg.2873 and 563192.3.peg.2877 and 563192.3.peg.2878 and 563192.3.peg.2879 and 563192.3.peg.3120 and 563192.3.peg.3211 and 563192.3.peg.3236 and 563192.3.peg.3237 and 563192.3.peg.3238 and 563192.3.peg.3280 and 563192.3.peg.3312 and 563192.3.peg.3443 and 563192.3.peg.3444 and 563192.3.peg.3449 and 563192.3.peg.3966 and 563192.3.peg.3967 and 563192.3.peg.4005 and 563192.3.peg.4042 and 563192.3.peg.4044 and 563192.3.peg.4045 and 563192.3.peg.718 and 563192.3.peg.744 and 563192.3.peg.775 and 563192.3.peg.786 and 563192.3.peg.787 and 563192.3.peg.861 and 563192.3.peg.903 and 563192.3.peg.911 and 563192.3.peg.912 and 563192.3.peg.926 and 563192.3.peg.934 and 563192.3.peg.988

4. RNA transcription (rtranscription)
   -> RNA transcription  (cytosol)
   Genes: (563192.3.peg.1173 and 563192.3.peg.1304 and 563192.3.peg.2409 and 563192.3.peg.2513 and 563192.3.peg.2884 and 563192.3.peg.2885 and 563192.3.peg.3095 and 563192.3.peg.3448 and 563192.3.peg.717 and 563192.3.peg.736 and 563192.3.peg.748) or (563192.3.peg.1173 and 563192.3.peg.1304 and 563192.3.peg.2409 and 563192.3.peg.2513 and 563192.3.peg.2884 and 563192.3.peg.2885 and 563192.3.peg.3448 and 563192.3.peg.717 and 563192.3.peg.736 and 563192.3.peg.748 and 563192.3.peg.971)

Boundary reactions, cytosol, leaves the system: 4-Hydroxy-benzyl alcohol; S-Adenosyl-4-methylthio-2-oxobutanoate; Sodium; Biotin; 5-Deoxyadenosine; KDO(2)-lipid IV(A) with laurate; [ThiS protein].

Boundary reactions, extracellular space, both ways: (3,4-dihydroxyphenyl)acetate; 3-Hydroxyphenylacetate; chenodeoxycholate; lithocholate; taurolithocholate; L-cysteate(1-); Acetate; L-alanyl-L-aspartate; L-alanyl-L-glutamine; L-alanyl-L-glutamate; L-alanylglycine; L-alanyl-L-histidine; L-alanyl-L-leucine; L-alanyl-L-threonine; L-arginine; L-asparagine; butanol; Butyrate; butanesulfonate; calcium(2+); Cadmium; cellobiose; L-cysteinylglycine; Choline; Cholate; Citrate; Chloride; Carbon dioxide; Co2+; Cu2+; deoxycholic acid; 2-deoxy-D-ribose; ethanesulfonate; Fe2+; Fe3+; Formate; Fumarate; L-glutamine; L-glutamate; Glycine; Glycyl-L-asparagine; Glycyl-L-aspartate; Glycerol 3-phosphate; Gly-Cys; Glycyl-L-glutamine; Glycyl-L-glutamate; Glycylleucine; Glycyl-L-methionine; Glycylphenylalanine; Glycylproline; Glycyl-L-tyrosine; proton; Hydrogen; Water; Hydrogen sulfide; hexanesulfonate; Hg2+; Hypoxanthine; L-isoleucine; Isethionic acid; potassium; L-lactate; L-leucine; L-lysine; D-Methionine; L-methionine; L-methionyl-L-alanine; L-Methionine Sulfoxide; magnesium; Mn2+; 3-(n-Morpholino)Propanesulfonic Acid; Menaquinone 8; methanesulfonate; Sodium; Nicotinate; Ammonium; Nitrite; Nitrate; O2; Ornithine; Lead; p-Cresol; L-phenylalanine; hydrogenphosphate; Pimelate; (R)-Pantothenate; Diphosphate; 1-Propanol; L-proline; Putrescine; Pyridoxamine; Pyridoxal; Pyridoxine; Pyruvate; R406; R788 (Fostamatinib); D-ribose; sulfate; Spermidine; Succinate; sulfoacetate; Taurine; taurocholate; taurochenodeoxycholate; Taurodeoxycholic acid; trimethylamine; Trimethylamine N-oxide; L-tryptophan; thiosulfate(2-); L-tyrosine; uracil; Urea; L-valine; aldehydo-D-xylose; Zinc.

Boundary reactions, cytosol, both ways: Produced biomass; 5,6-Dimethylbenzimidazole; Sulfur; Thiocarboxy-[ThiS protein].

Genes: 563192.3.peg.1593, 563192.3.peg.1750, 563192.3.peg.1872, 563192.3.peg.2406, 563192.3.peg.2425, 563192.3.peg.2426, 563192.3.peg.2427, 563192.3.peg.2650, 563192.3.peg.3102, 563192.3.peg.3144, 563192.3.peg.747, 563192.3.peg.957, 563192.3.peg.1138, 563192.3.peg.1184, 563192.3.peg.1240, 563192.3.peg.1308, 563192.3.peg.1339, 563192.3.peg.1501, 563192.3.peg.1584, 563192.3.peg.1741, 563192.3.peg.1742, 563192.3.peg.1743, 563192.3.peg.2011, 563192.3.peg.2255, 563192.3.peg.2448, 563192.3.peg.2449, 563192.3.peg.2512, 563192.3.peg.2514, 563192.3.peg.2515, 563192.3.peg.2516, 563192.3.peg.2517, 563192.3.peg.2520, 563192.3.peg.2521, 563192.3.peg.2522, 563192.3.peg.2523, 563192.3.peg.2524, 563192.3.peg.2525, 563192.3.peg.2526, 563192.3.peg.2527, 563192.3.peg.2528, 563192.3.peg.2529, 563192.3.peg.2530, 563192.3.peg.2531, 563192.3.peg.2532, 563192.3.peg.2533, 563192.3.peg.2534, 563192.3.peg.2535, 563192.3.peg.2536, 563192.3.peg.2537, 563192.3.peg.2538, 563192.3.peg.2539, 563192.3.peg.2540, 563192.3.peg.2725, 563192.3.peg.2740, 563192.3.peg.2798, 563192.3.peg.2799, 563192.3.peg.2824, 563192.3.peg.2873, 563192.3.peg.2877, 563192.3.peg.2878, 563192.3.peg.2879, 563192.3.peg.3120, 563192.3.peg.3211, 563192.3.peg.3236, 563192.3.peg.3237, 563192.3.peg.3238, 563192.3.peg.3280, 563192.3.peg.3312, 563192.3.peg.3443, 563192.3.peg.3444, 563192.3.peg.3449, 563192.3.peg.3966, 563192.3.peg.3967, 563192.3.peg.4005, 563192.3.peg.4042, 563192.3.peg.4044, 563192.3.peg.4045, 563192.3.peg.718, 563192.3.peg.744, 563192.3.peg.775, 563192.3.peg.786, 563192.3.peg.787, 563192.3.peg.861, 563192.3.peg.903, 563192.3.peg.911, 563192.3.peg.912, 563192.3.peg.926, 563192.3.peg.934, 563192.3.peg.988, 563192.3.peg.1173, 563192.3.peg.1304, 563192.3.peg.2409, 563192.3.peg.2513, 563192.3.peg.2884, 563192.3.peg.2885, 563192.3.peg.3095, 563192.3.peg.3448, 563192.3.peg.717, 563192.3.peg.736, 563192.3.peg.748, 563192.3.peg.971